Organism: Hordeum vulgare
Source: MapMan bin assignment (PLAZA 5.0)

Genes assigned to this bin (2):
- Horvu_MOREX_3H01G310800
- Horvu_MOREX_1H01G610100

MapMan bin: Protein modification > phosphorylation > TKL protein kinase superfamily > protein kinase (PERK-related)
Identifier: 18.4.1.32
Parent bin: Protein modification > phosphorylation > TKL protein kinase superfamily
